Thiamine diphosphate biosynthesis in Agrococcus sediminis

Class: Cofactor biosynthesis. Proteins placed by automatic annotation (unreviewed entries).

Sub-pathway: thiamine diphosphate from thiamine phosphate
Step 1 of 1: thiamine-phosphate kinase (EC 2.7.4.16). Genes: thiL (FQ330_09830, A0A5M8QAL1)
  thiamine phosphate + ATP = thiamine diphosphate + ADP [RHEA:15913]
